A KEGG organism pathway
Organism: Bifidobacterium subtile (Prokaryotes > Bacteria > Actinomycetota > Bifidobacterium)
Projected from a reference pathway through KEGG orthologs, so not all of it need apply to this organism.

[Genes]
BS3272_09365: hypothetical protein [K01201; EC 3.2.1.45]
BS3272_00945: C1 family peptidase [K01372; EC 3.4.22.40]
hutH (BS3272_03680): histidine ammonia-lyase [K01745; EC 4.3.1.3]
BS3272_09675: aromatic amino acid lyase [K01745; EC 4.3.1.3]

The pathway described above: Cornified envelope formation - Bifidobacterium subtile
KEGG pathway bsue04382
Class: Organismal Systems > Development and regeneration
